One subsystem of EMBL GEMs Halomonas anticariensis FP35 DSM 16096, a genome-scale metabolic model of Halomonas anticariensis FP35 DSM 16096: 173 reactions and 28 genes (part 1 of 2).
The model file names no subsystems; reactions are grouped by the subsystem or pathway that their identifiers have in BiGG, VMH, KEGG or MetaCyc, so a group may be only a fragment of its pathway.

1. Acyl-(acyl carrier protein):phosphate acyltransferase (C12:0)
   Dodecanoyl-ACP (n-C12:0ACP) + H+ + Phosphate => Acyl carrier protein + Dodecanoly-phosphate (n-C12:0)  (cytosol)
   Genes: WP_016414620.1 and WP_021029061.1

2. Acyl-phosphate:glycerol-3-phosphate acyltransferase (C12:0)
   Dodecanoly-phosphate (n-C12:0) + Glycerol 3-phosphate => 1-dodecanoyl-sn-glycerol 3-phosphate + H+ + Phosphate  (cytosol)
   Genes: WP_016416936.1

3. 1-tetradecanoyl-sn-glycerol 3-phosphate O-acyltransferase (n-C12:0), EC 2.3.1.51
   1-dodecanoyl-sn-glycerol 3-phosphate + Dodecanoyl-ACP (n-C12:0ACP) => Acyl carrier protein + 1,2-didodecanoyl-sn-glycerol 3-phosphate  (cytosol)
   Genes: WP_016419109.1

4. CDP-diacylglycerol synthetase (n-C12:0), EC 2.7.7.41
   CTP + H+ + 1,2-didodecanoyl-sn-glycerol 3-phosphate => CDP-1,2-didodecanoylglycerol + Diphosphate  (cytosol)
   Genes: WP_016414799.1 or WP_016417343.1

5. Phosphatidylglycerol synthase (n-C12:0), EC 2.7.8.5
   CDP-1,2-didodecanoylglycerol + Glycerol 3-phosphate => CMP + H+ + Phosphatidylglycerophosphate (didodecanoyl, n-C12:0)  (cytosol)
   Genes: WP_016415511.1

6. Phosphatidylglycerol phosphate phosphatase (n-C14:0), EC 3.1.3.27
   H2O + Phosphatidylglycerophosphate (didodecanoyl, n-C12:0) => Phosphatidylglycerol (didodecanoyl, n-C12:0) + Phosphate  (cytosol)
   Genes: WP_016417922.1

7. Phosphatidylserine syntase (n-C12:0), EC 2.7.8.8
   CDP-1,2-didodecanoylglycerol + L-Serine => CMP + H+ + Phosphatidylserine (didodecanoyl, n-C12:0)  (cytosol)
   Genes: WP_016419151.1

8. Phosphatidylserine decarboxylase (n-C12:0), EC 4.1.1.65
   H+ + Phosphatidylserine (didodecanoyl, n-C12:0) => CO2 + Phosphatidylethanolamine (didodecanoyl, n-C12:0)  (cytosol)
   Genes: WP_021029222.1

9. Phosphatidate phosphatase (n-C12:0)
   H2O + 1,2-didodecanoyl-sn-glycerol 3-phosphate => 1,2-Diacyl-sn-glycerol (didodecanoyl, n-C12:0) + Phosphate  (cytosol)

10. Diacylglycerol kinase (n-C12:0)
   1,2-Diacyl-sn-glycerol (didodecanoyl, n-C12:0) + ATP => ADP + H+ + 1,2-didodecanoyl-sn-glycerol 3-phosphate  (cytosol)
   Genes: WP_016416259.1 or WP_016417782.1

11. Acylphosphatase (C12:0)
   Dodecanoly-phosphate (n-C12:0) + H2O => Dodecanoate (n-C12:0) + 2 H+ + Phosphate  (cytosol)
   Genes: WP_027947474.1

12. 2-acyl-glycerophospho-ethanolamine acyltransferase (n-C12:0)
   2-Acyl-sn-glycero-3-phosphoethanolamine (n-C12:0) + ATP + Dodecanoate (n-C12:0) => AMP + Phosphatidylethanolamine (didodecanoyl, n-C12:0) + Diphosphate  (cytosol)
   Genes: WP_016414798.1 or WP_081645877.1

13. 2-acyl-glycerophospho-glycerol acyltransferase (n-C12:0)
   2-Acyl-sn-glycero-3-phosphoglycerol (n-C12:0) + ATP + Dodecanoate (n-C12:0) => AMP + Phosphatidylglycerol (didodecanoyl, n-C12:0) + Diphosphate  (cytosol)
   Genes: WP_016414798.1 or WP_081645877.1

14. Acyl-(acyl carrier protein):phosphate acyltransferase (C14:0)
   H+ + Myristoyl-ACP (n-C14:0ACP) + Phosphate => Acyl carrier protein + Tetradecanoyl-phosphate (n-C14:0)  (cytosol)
   Genes: WP_016414620.1 and WP_021029061.1

15. Acyl-phosphate:glycerol-3-phosphate acyltransferase (C14:0)
   Glycerol 3-phosphate + Tetradecanoyl-phosphate (n-C14:0) => 1-tetradecanoyl-sn-glycerol 3-phosphate + H+ + Phosphate  (cytosol)
   Genes: WP_016416936.1

16. 1-tetradecanoyl-sn-glycerol 3-phosphate O-acyltransferase (n-C14:0), EC 2.3.1.51
   1-tetradecanoyl-sn-glycerol 3-phosphate + Myristoyl-ACP (n-C14:0ACP) => Acyl carrier protein + 1,2-ditetradecanoyl-sn-glycerol 3-phosphate  (cytosol)
   Genes: WP_016419109.1

17. CDP-diacylglycerol synthetase (n-C14:0), EC 2.7.7.41
   CTP + H+ + 1,2-ditetradecanoyl-sn-glycerol 3-phosphate => CDP-1,2-ditetradecanoylglycerol + Diphosphate  (cytosol)
   Genes: WP_016414799.1 or WP_016417343.1

18. Phosphatidylglycerol synthase (n-C14:0)
   CDP-1,2-ditetradecanoylglycerol + Glycerol 3-phosphate => CMP + H+ + Phosphatidylglycerophosphate (ditetradecanoyl, n-C14:0)  (cytosol)
   Genes: WP_016415511.1

19. Phosphatidylserine syntase (n-C14:0)
   CDP-1,2-ditetradecanoylglycerol + L-Serine => CMP + H+ + Phosphatidylserine (ditetradecanoyl, n-C14:0)  (cytosol)

20. Phosphatidylserine decarboxylase (n-C14:0)
   H+ + Phosphatidylserine (ditetradecanoyl, n-C14:0) => CO2 + Phosphatidylethanolamine (ditetradecanoyl, n-C14:0)  (cytosol)

21. Phosphatidate phosphatase (n-C14:0)
   H2O + 1,2-ditetradecanoyl-sn-glycerol 3-phosphate => 1,2-Diacyl-sn-glycerol (ditetradecanoyl, n-C14:0) + Phosphate  (cytosol)

22. Diacylglycerol kinase (n-C14:0)
   1,2-Diacyl-sn-glycerol (ditetradecanoyl, n-C14:0) + ATP => ADP + H+ + 1,2-ditetradecanoyl-sn-glycerol 3-phosphate  (cytosol)
   Genes: WP_016416259.1 or WP_016417782.1

23. Acylphosphatase (C14:0)
   H2O + Tetradecanoyl-phosphate (n-C14:0) => 2 H+ + Phosphate + Tetradecanoate (n-C14:0)  (cytosol)
   Genes: WP_027947474.1

24. 2-acyl-glycerophospho-ethanolamine acyltransferase (n-C14:0)
   2-Acyl-sn-glycero-3-phosphoethanolamine (n-C14:0) + ATP + Tetradecanoate (n-C14:0) => AMP + Phosphatidylethanolamine (ditetradecanoyl, n-C14:0) + Diphosphate  (cytosol)
   Genes: WP_016414798.1 or WP_081645877.1

25. 2-acyl-glycerophospho-glycerol acyltransferase (n-C14:0)
   2-Acyl-sn-glycero-3-phosphoglycerol (n-C14:0) + ATP + Tetradecanoate (n-C14:0) => AMP + Phosphatidylglycerol (ditetradecanoyl, n-C14:0) + Diphosphate  (cytosol)
   Genes: WP_016414798.1 or WP_081645877.1

26. Acyl-(acyl carrier protein):phosphate acyltransferase (C14:1)
   H+ + Phosphate + Cis-tetradec-7-enoyl-[acyl-carrier protein] (n-C14:1) => Acyl carrier protein + Tetradecanoyl-phosphate (n-C14:1)  (cytosol)
   Genes: WP_016414620.1 and WP_021029061.1

27. Acyl-phosphate:glycerol-3-phosphate acyltransferase (C14:1)
   Glycerol 3-phosphate + Tetradecanoyl-phosphate (n-C14:1) => 1-tetradec-7-enoyl-sn-glycerol 3-phosphate + H+ + Phosphate  (cytosol)
   Genes: WP_016416936.1

28. 1-tetradec-7-enoyl-sn-glycerol 3-phosphate O-acyltransferase (n-C14:1), EC 2.3.1.51
   1-tetradec-7-enoyl-sn-glycerol 3-phosphate + Cis-tetradec-7-enoyl-[acyl-carrier protein] (n-C14:1) => Acyl carrier protein + 1,2-ditetradec-7-enoyl-sn-glycerol 3-phosphate  (cytosol)
   Genes: WP_016419109.1

29. CDP-diacylglycerol synthetase (n-C14:1), EC 2.7.7.41
   CTP + H+ + 1,2-ditetradec-7-enoyl-sn-glycerol 3-phosphate => CDP-1,2-ditetradec-7-enoylglycerol + Diphosphate  (cytosol)
   Genes: WP_016414799.1 or WP_016417343.1

30. Phosphatidylglycerol synthase (n-C14:1)
   CDP-1,2-ditetradec-7-enoylglycerol + Glycerol 3-phosphate => CMP + H+ + Phosphatidylglycerophosphate (ditetradec-7-enoyl, n-C14:1)  (cytosol)
   Genes: WP_016415511.1

31. Phosphatidylserine syntase (n-C14:1)
   CDP-1,2-ditetradec-7-enoylglycerol + L-Serine => CMP + H+ + Phosphatidylserine (ditetradec-7-enoyl, n-C14:1)  (cytosol)

32. Phosphatidylserine decarboxylase (n-C14:1)
   H+ + Phosphatidylserine (ditetradec-7-enoyl, n-C14:1) => CO2 + Phosphatidylethanolamine (ditetradec-7-enoyl, n-C14:1)  (cytosol)

33. Phosphatidate phosphatase (n-C14:1)
   H2O + 1,2-ditetradec-7-enoyl-sn-glycerol 3-phosphate => 1,2-Diacyl-sn-glycerol (ditetradec-7-enoyl, n-C14:1) + Phosphate  (cytosol)

34. Diacylglycerol kinase (n-C14:1)
   1,2-Diacyl-sn-glycerol (ditetradec-7-enoyl, n-C14:1) + ATP => ADP + H+ + 1,2-ditetradec-7-enoyl-sn-glycerol 3-phosphate  (cytosol)
   Genes: WP_016416259.1 or WP_016417782.1

35. Acylphosphatase (C14:1)
   H2O + Tetradecanoyl-phosphate (n-C14:1) => 2 H+ + Phosphate + Tetradecenoate (n-C14:1)  (cytosol)
   Genes: WP_027947474.1

36. 2-acyl-glycerophospho-ethanolamine acyltransferase (n-C14:1)
   2-Acyl-sn-glycero-3-phosphoethanolamine (n-C14:1) + ATP + Tetradecenoate (n-C14:1) => AMP + Phosphatidylethanolamine (ditetradec-7-enoyl, n-C14:1) + Diphosphate  (cytosol)
   Genes: WP_016414798.1 or WP_081645877.1

37. 2-acyl-glycerophospho-glycerol acyltransferase (n-C14:1)
   2-Acyl-sn-glycero-3-phosphoglycerol (n-C14:1) + ATP + Tetradecenoate (n-C14:1) => AMP + Phosphatidylglycerol (ditetradec-7-enoyl, n-C14:1) + Diphosphate  (cytosol)
   Genes: WP_016414798.1 or WP_081645877.1

38. Acyl-(acyl carrier protein):phosphate acyltransferase (C16:0)
   H+ + Palmitoyl-ACP (n-C16:0ACP) + Phosphate => Acyl carrier protein + Hexadecanoyl-phosphate (n-C16:0)  (cytosol)
   Genes: WP_016414620.1 and WP_021029061.1

39. Acyl-phosphate:glycerol-3-phosphate acyltransferase (C16:0)
   Glycerol 3-phosphate + Hexadecanoyl-phosphate (n-C16:0) => 1-hexadecanoyl-sn-glycerol 3-phosphate + H+ + Phosphate  (cytosol)
   Genes: WP_016416936.1

40. 1-hexadecanoyl-sn-glycerol 3-phosphate O-acyltransferase (n-C16:0), EC 2.3.1.51
   1-hexadecanoyl-sn-glycerol 3-phosphate + Palmitoyl-ACP (n-C16:0ACP) => Acyl carrier protein + 1,2-dihexadecanoyl-sn-glycerol 3-phosphate  (cytosol)
   Genes: WP_016417159.1 or WP_016417867.1 or WP_016419109.1

41. CDP-diacylglycerol synthetase (n-C16:0), EC 2.7.7.41
   CTP + H+ + 1,2-dihexadecanoyl-sn-glycerol 3-phosphate => CDP-1,2-dihexadecanoylglycerol + Diphosphate  (cytosol)
   Genes: WP_016414799.1 or WP_016417343.1

42. Phosphatidylglycerol synthase (n-C16:0), EC 2.7.8.5
   CDP-1,2-dihexadecanoylglycerol + Glycerol 3-phosphate => CMP + H+ + Phosphatidylglycerophosphate (dihexadecanoyl, n-C16:0)  (cytosol)
   Genes: WP_016415511.1

43. Phosphatidylglycerol phosphate phosphatase (n-C16:0), EC 3.1.3.27
   H2O + Phosphatidylglycerophosphate (dihexadecanoyl, n-C16:0) => Phosphatidylglycerol (dihexadecanoyl, n-C16:0) + Phosphate  (cytosol)
   Genes: WP_016417922.1

44. Phosphatidylserine syntase (n-C16:0), EC 2.7.8.8
   CDP-1,2-dihexadecanoylglycerol + L-Serine => CMP + H+ + Phosphatidylserine (dihexadecanoyl, n-C16:0)  (cytosol)
   Genes: WP_016419151.1

45. Phosphatidylserine decarboxylase (n-C16:0), EC 4.1.1.65
   H+ + Phosphatidylserine (dihexadecanoyl, n-C16:0) => CO2 + Phosphatidylethanolamine (dihexadecanoyl, n-C16:0)  (cytosol)
   Genes: WP_021029222.1

46. Phosphatidate phosphatase (n-C16:0), EC 3.1.3.4
   H2O + 1,2-dihexadecanoyl-sn-glycerol 3-phosphate => 1,2-Diacyl-sn-glycerol (dihexadecanoyl, n-C16:0) + Phosphate  (cytosol)

47. Diacylglycerol kinase (n-C16:0), EC 2.7.1.107
   1,2-Diacyl-sn-glycerol (dihexadecanoyl, n-C16:0) + ATP => ADP + H+ + 1,2-dihexadecanoyl-sn-glycerol 3-phosphate  (cytosol)
   Genes: WP_016416259.1 or WP_016417782.1

48. Acylphosphatase (C16:0)
   H2O + Hexadecanoyl-phosphate (n-C16:0) => 2 H+ + Hexadecanoate (n-C16:0) + Phosphate  (cytosol)
   Genes: WP_027947474.1

49. 2-acyl-glycerophospho-ethanolamine acyltransferase (n-C16:0), EC 2.3.1.40
   2-Acyl-sn-glycero-3-phosphoethanolamine (n-C16:0) + ATP + Hexadecanoate (n-C16:0) => AMP + Phosphatidylethanolamine (dihexadecanoyl, n-C16:0) + Diphosphate  (cytosol)
   Genes: WP_016414798.1 or WP_081645877.1

50. 2-acyl-glycerophospho-glycerol acyltransferase (n-C16:0)
   2-Acyl-sn-glycero-3-phosphoglycerol (n-C16:0) + ATP + Hexadecanoate (n-C16:0) => AMP + Phosphatidylglycerol (dihexadecanoyl, n-C16:0) + Diphosphate  (cytosol)
   Genes: WP_016414798.1 or WP_081645877.1

51. Acyl-(acyl carrier protein):phosphate acyltransferase (C16:1)
   H+ + Cis-hexadec-9-enoyl-[acyl-carrier protein] (n-C16:1) + Phosphate => Acyl carrier protein + Hexadecanoyl-phosphate (n-C16:1)  (cytosol)
   Genes: WP_016414620.1 and WP_021029061.1

52. Acyl-phosphate:glycerol-3-phosphate acyltransferase (C16:1)
   Glycerol 3-phosphate + Hexadecanoyl-phosphate (n-C16:1) => 1-hexadec-9-enoyl-sn-glycerol 3-phosphate + H+ + Phosphate  (cytosol)
   Genes: WP_016416936.1

53. 1-hexadec-7-enoyl-sn-glycerol 3-phosphate O-acyltransferase (n-C16:1), EC 2.3.1.51
   1-hexadec-9-enoyl-sn-glycerol 3-phosphate + Cis-hexadec-9-enoyl-[acyl-carrier protein] (n-C16:1) => Acyl carrier protein + 1,2-dihexadec-9-enoyl-sn-glycerol 3-phosphate  (cytosol)
   Genes: WP_016419109.1

54. CDP-diacylglycerol synthetase (n-C16:1), EC 2.7.7.41
   CTP + H+ + 1,2-dihexadec-9-enoyl-sn-glycerol 3-phosphate => CDP-1,2-dihexadec-9-enoylglycerol + Diphosphate  (cytosol)
   Genes: WP_016414799.1 or WP_016417343.1

55. Phosphatidylglycerol synthase (n-C16:1), EC 2.7.8.5
   CDP-1,2-dihexadec-9-enoylglycerol + Glycerol 3-phosphate => CMP + H+ + Phosphatidylglycerophosphate (dihexadec-9-enoyl, n-C16:1)  (cytosol)
   Genes: WP_016415511.1

56. Phosphatidylglycerol phosphate phosphatase (n-C16:1), EC 3.1.3.27
   H2O + Phosphatidylglycerophosphate (dihexadec-9-enoyl, n-C16:1) => Phosphatidylglycerol (dihexadec-9-enoyl, n-C16:1) + Phosphate  (cytosol)
   Genes: WP_016417922.1

57. Phosphatidylserine syntase (n-C16:1), EC 2.7.8.8
   CDP-1,2-dihexadec-9-enoylglycerol + L-Serine => CMP + H+ + Phosphatidylserine (dihexadec-9-enoyl, n-C16:1)  (cytosol)
   Genes: WP_016419151.1

58. Phosphatidylserine decarboxylase (n-C16:1), EC 4.1.1.65
   H+ + Phosphatidylserine (dihexadec-9-enoyl, n-C16:1) => CO2 + Phosphatidylethanolamine (dihexadec-9enoyl, n-C16:1)  (cytosol)
   Genes: WP_021029222.1

59. Acylphosphatase (C16:1)
   H2O + Hexadecanoyl-phosphate (n-C16:1) => 2 H+ + Hexadecenoate (n-C16:1) + Phosphate  (cytosol)
   Genes: WP_027947474.1

60. 2-acyl-glycerophospho-ethanolamine acyltransferase (n-C16:1)
   2-Acyl-sn-glycero-3-phosphoethanolamine (n-C16:1) + ATP + Hexadecenoate (n-C16:1) => AMP + Phosphatidylethanolamine (dihexadec-9enoyl, n-C16:1) + Diphosphate  (cytosol)
   Genes: WP_016414798.1 or WP_081645877.1

61. 2-acyl-glycerophospho-glycerol acyltransferase (n-C16:1)
   2-Acyl-sn-glycero-3-phosphoglycerol (n-C16:1) + ATP + Hexadecenoate (n-C16:1) => AMP + Phosphatidylglycerol (dihexadec-9-enoyl, n-C16:1) + Diphosphate  (cytosol)
   Genes: WP_016414798.1 or WP_081645877.1

62. Acyl-(acyl carrier protein):phosphate acyltransferase (C18:0)
   H+ + Octadecanoyl-ACP (n-C18:0ACP) + Phosphate => Acyl carrier protein + Octadecanoyl-phosphate (n-C18:0)  (cytosol)
   Genes: WP_016414620.1 and WP_021029061.1

63. Acyl-phosphate:glycerol-3-phosphate acyltransferase (C18:0)
   Glycerol 3-phosphate + Octadecanoyl-phosphate (n-C18:0) => 1-octadecanoyl-sn-glycerol 3-phosphate + H+ + Phosphate  (cytosol)
   Genes: WP_016416936.1

64. 1-octadecanoyl-sn-glycerol 3-phosphate O-acyltransferase (n-C18:0), EC 2.3.1.51
   1-octadecanoyl-sn-glycerol 3-phosphate + Octadecanoyl-ACP (n-C18:0ACP) => Acyl carrier protein + 1,2-dioctadecanoyl-sn-glycerol 3-phosphate  (cytosol)
   Genes: WP_016419109.1

65. CDP-diacylglycerol synthetase (n-C18:0), EC 2.7.7.41
   CTP + H+ + 1,2-dioctadecanoyl-sn-glycerol 3-phosphate => CDP-1,2-dioctadecanoylglycerol + Diphosphate  (cytosol)
   Genes: WP_016414799.1 or WP_016417343.1

66. Phosphatidylglycerol synthase (n-C18:0), EC 2.7.8.5
   CDP-1,2-dioctadecanoylglycerol + Glycerol 3-phosphate => CMP + H+ + Phosphatidylglycerophosphate (dioctadecanoyl, n-C18:0)  (cytosol)
   Genes: WP_016415511.1

67. Phosphatidylglycerol phosphate phosphatase (n-C18:0), EC 3.1.3.27
   H2O + Phosphatidylglycerophosphate (dioctadecanoyl, n-C18:0) => Phosphatidylglycerol (dioctadecanoyl, n-C18:0) + Phosphate  (cytosol)
   Genes: WP_016417922.1

68. Phosphatidylserine syntase (n-C18:0), EC 2.7.8.8
   CDP-1,2-dioctadecanoylglycerol + L-Serine => CMP + H+ + Phosphatidylserine (dioctadecanoyl, n-C18:0)  (cytosol)
   Genes: WP_016419151.1

69. Phosphatidylserine decarboxylase (n-C18:0), EC 4.1.1.65
   H+ + Phosphatidylserine (dioctadecanoyl, n-C18:0) => CO2 + Phosphatidylethanolamine (dioctadecanoyl, n-C18:0)  (cytosol)
   Genes: WP_021029222.1

70. Phosphatidate phosphatase (n-C18:0)
   H2O + 1,2-dioctadecanoyl-sn-glycerol 3-phosphate => 1,2-Diacyl-sn-glycerol (dioctadecanoyl, n-C18:0) + Phosphate  (cytosol)

71. Diacylglycerol kinase (n-C18:0)
   1,2-Diacyl-sn-glycerol (dioctadecanoyl, n-C18:0) + ATP => ADP + H+ + 1,2-dioctadecanoyl-sn-glycerol 3-phosphate  (cytosol)
   Genes: WP_016416259.1 or WP_016417782.1

72. Acylphosphatase (C18:0)
   H2O + Octadecanoyl-phosphate (n-C18:0) => 2 H+ + Octadecanoate (n-C18:0) + Phosphate  (cytosol)
   Genes: WP_027947474.1

73. 2-acyl-glycerophospho-ethanolamine acyltransferase (n-C18:0), EC 2.3.1.40
   2-Acyl-sn-glycero-3-phosphoethanolamine (n-C18:0) + ATP + Octadecanoate (n-C18:0) => AMP + Phosphatidylethanolamine (dioctadecanoyl, n-C18:0) + Diphosphate  (cytosol)
   Genes: WP_016414798.1 or WP_081645877.1

74. 2-acyl-glycerophospho-glycerol acyltransferase (n-C18:0)
   2-Acyl-sn-glycero-3-phosphoglycerol (n-C18:0) + ATP + Octadecanoate (n-C18:0) => AMP + Phosphatidylglycerol (dioctadecanoyl, n-C18:0) + Diphosphate  (cytosol)
   Genes: WP_016414798.1 or WP_081645877.1

75. Acyl-(acyl carrier protein):phosphate acyltransferase (C18:1)
   H+ + Cis-octadec-11-enoyl-[acyl-carrier protein] (n-C18:1) + Phosphate => Acyl carrier protein + Octadecanoyl-phosphate (n-C18:1)  (cytosol)
   Genes: WP_016414620.1 and WP_021029061.1

76. Acyl-phosphate:glycerol-3-phosphate acyltransferase (C18:1)
   Glycerol 3-phosphate + Octadecanoyl-phosphate (n-C18:1) => 1-octadec-11-enoyl-sn-glycerol 3-phosphate + H+ + Phosphate  (cytosol)
   Genes: WP_016416936.1

77. 1-octadec-7-enoyl-sn-glycerol 3-phosphate O-acyltransferase (n-C18:1), EC 2.3.1.51
   1-octadec-11-enoyl-sn-glycerol 3-phosphate + Cis-octadec-11-enoyl-[acyl-carrier protein] (n-C18:1) => Acyl carrier protein + 1,2-dioctadec-11-enoyl-sn-glycerol 3-phosphate  (cytosol)
   Genes: WP_016419109.1

78. CDP-diacylglycerol synthetase (n-C18:1), EC 2.7.7.41
   CTP + H+ + 1,2-dioctadec-11-enoyl-sn-glycerol 3-phosphate => CDP-1,2-dioctadec-11-enoylglycerol + Diphosphate  (cytosol)
   Genes: WP_016414799.1 or WP_016417343.1

79. Phosphatidylglycerol synthase (n-C18:1), EC 2.7.8.5
   CDP-1,2-dioctadec-11-enoylglycerol + Glycerol 3-phosphate => CMP + H+ + Phosphatidylglycerophosphate (dioctadec-11-enoyl, n-C18:1)  (cytosol)
   Genes: WP_016415511.1

80. Phosphatidylglycerol phosphate phosphatase (n-C18:1), EC 3.1.3.27
   H2O + Phosphatidylglycerophosphate (dioctadec-11-enoyl, n-C18:1) => Phosphatidylglycerol (dioctadec-11-enoyl, n-C18:1) + Phosphate  (cytosol)
   Genes: WP_016417922.1

81. Phosphatidylserine syntase (n-C18:1), EC 2.7.8.8
   CDP-1,2-dioctadec-11-enoylglycerol + L-Serine => CMP + H+ + Phosphatidylserine (dioctadec-11-enoyl, n-C18:1)  (cytosol)
   Genes: WP_016419151.1

82. Phosphatidylserine decarboxylase (n-C18:1), EC 4.1.1.65
   H+ + Phosphatidylserine (dioctadec-11-enoyl, n-C18:1) => CO2 + Phosphatidylethanolamine (dioctadec-11-enoyl, n-C18:1)  (cytosol)
   Genes: WP_021029222.1

83. Phosphatidate phosphatase (n-C18:1)
   H2O + 1,2-dioctadec-11-enoyl-sn-glycerol 3-phosphate => 1,2-Diacyl-sn-glycerol (dioctadec-11-enoyl, n-C18:1) + Phosphate  (cytosol)

84. Diacylglycerol kinase (n-C18:1)
   1,2-Diacyl-sn-glycerol (dioctadec-11-enoyl, n-C18:1) + ATP => ADP + H+ + 1,2-dioctadec-11-enoyl-sn-glycerol 3-phosphate  (cytosol)
   Genes: WP_016416259.1 or WP_016417782.1

85. Acylphosphatase (C18:1)
   H2O + Octadecanoyl-phosphate (n-C18:1) => 2 H+ + Octadecenoate (n-C18:1) + Phosphate  (cytosol)
   Genes: WP_027947474.1

86. 2-acyl-glycerophospho-ethanolamine acyltransferase (n-C18:1)
   2-Acyl-sn-glycero-3-phosphoethanolamine (n-C18:1) + ATP + Octadecenoate (n-C18:1) => AMP + Phosphatidylethanolamine (dioctadec-11-enoyl, n-C18:1) + Diphosphate  (cytosol)
   Genes: WP_016414798.1 or WP_081645877.1

87. 2-acyl-glycerophospho-glycerol acyltransferase (n-C18:1)
   2-Acyl-sn-glycero-3-phosphoglycerol (n-C18:1) + ATP + Octadecenoate (n-C18:1) => AMP + Phosphatidylglycerol (dioctadec-11-enoyl, n-C18:1) + Diphosphate  (cytosol)
   Genes: WP_016414798.1 or WP_081645877.1

88. Diacylglycerol kinase (n-C16:1)
   1,2-Diacyl-sn-glycerol (dihexadec-9-enoyl, n-C16:1) + ATP => ADP + H+ + 1,2-dihexadec-9-enoyl-sn-glycerol 3-phosphate  (cytosol)
   Genes: WP_016416259.1 or WP_016417782.1

89. Glycerophosphodiester phosphodiesterase (Glycerophosphocholine), EC 3.1.4.46
   Sn-Glycero-3-phosphocholine + H2O => Choline + Glycerol 3-phosphate + H+  (cytosol)
   Genes: WP_016415307.1 or WP_021029246.1

90. Glycerol-3-phosphate acyltransferase (C12:0), EC 2.3.1.15
   Dodecanoyl-ACP (n-C12:0ACP) + Glycerol 3-phosphate => 1-dodecanoyl-sn-glycerol 3-phosphate + Acyl carrier protein  (cytosol)
   Genes: WP_021029162.1

Subsystem: Glycerophospholipid metabolism